Molybdopterin biosynthesis in Cebus imitator

Class: Cofactor biosynthesis. Proteins placed by automatic annotation (unreviewed entries).

Member: molybdopterin synthase (EC 2.8.1.12). Genes: MOCS2 (A0A2K5PHX0)
  2 [molybdopterin-synthase sulfur-carrier protein]-C-terminal-Gly-aminoethanethioate + cyclic pyranopterin phosphate + H2O = molybdopterin + 2 [molybdopterin-synthase sulfur-carrier protein]-C-terminal Gly-Gly + 2 H(+) [RHEA:26333]
Member: molybdopterin molybdotransferase (EC 2.10.1.1); molybdopterin adenylyltransferase (EC 2.7.7.75). Genes: GPHN (A0A2K5PPT1)
  adenylyl-molybdopterin + molybdate = Mo-molybdopterin + AMP + H(+) [RHEA:35047]
  molybdopterin + ATP + H(+) = adenylyl-molybdopterin + diphosphate [RHEA:31331]
Member: molybdopterin-synthase adenylyltransferase (EC 2.7.7.80); molybdopterin synthase sulfurtransferase (EC 2.8.1.11). Genes: MOCS3 (A0A2K5RKS6)
  [molybdopterin-synthase sulfur-carrier protein]-C-terminal Gly-Gly + ATP + H(+) = [molybdopterin-synthase sulfur-carrier protein]-C-terminal Gly-Gly-AMP + diphosphate [RHEA:43616]
  [molybdopterin-synthase sulfur-carrier protein]-C-terminal Gly-Gly-AMP + S-sulfanyl-L-cysteinyl-[cysteine desulfurase] + AH2 = [molybdopterin-synthase sulfur-carrier protein]-C-terminal-Gly-aminoethanethioate + L-cysteinyl-[cysteine desulfurase] + A + AMP + 2 H(+) [RHEA:48612]
Member: cyclic pyranopterin monophosphate synthase (EC 4.6.1.17); GTP 3',8-cyclase (EC 4.1.99.22). Genes: MOCS1 (A0A2K5PHW3)
  (8S)-3',8-cyclo-7,8-dihydroguanosine 5'-triphosphate = cyclic pyranopterin phosphate + diphosphate [RHEA:49580]
  GTP + AH2 + S-adenosyl-L-methionine = (8S)-3',8-cyclo-7,8-dihydroguanosine 5'-triphosphate + 5'-deoxyadenosine + L-methionine + A + H(+) [RHEA:49576]
Other members. Genes: GPHN (A0A2K5PPX1), MOCS2 (A0A2K5QK59)
